# Biotin metabolism - Vidua chalybeata (village indigobird)
KEGG pathway vcha00780
Organism: Vidua chalybeata (village indigobird) (Eukaryotes > Animals > Birds > Passeriformes)
Genes are placed on KEGG's reference pathway by orthology. The organism may not use every step.
Only part of this genome's gene assignments is listed here.
Class: Metabolism > Metabolism of cofactors and vitamins

Biotin (vitamin H or vitamin B7) is the essential cofactor of biotin-dependent carboxylases, such as pyruvate carboxylase and acetyl-CoA carboxylase. Mammals cannot synthesize biotin, while in bacteria, fungi, and plants it is synthesized from pimelate thioester through different pathways. In E. coli and many organisms, pimelate thioester is derived from malonyl-ACP. The pathway starts with the methylation to malonyl-ACP methyl ester, followed by the fatty acid chain elongation cycle to form pimeloyl-ACP methyl ester, which is then demethylated to form pimeloyl-ACP. Pimeloyl-ACP is converted to biotin through the final four steps in the biotin bicyclic ring assembly, which are conserved among biotin-producing organisms. In B. subtilis, biotin is derived from pimeloyl-ACP formed by oxidative cleavage of long-chain acyl-ACPs. Some bacteria synthesize biotin from pimeloyl-CoA derived from pimelate. Biotin is covalently attached to biotin-dependent carboxylase by biotin protein ligase, also known as holocarboxylase synthase in mammals, to form an active holocarboxylase. After degradation of the biotinylated carboxylase into biocytin, it is further degraded by biotinidase to release free biotin, which is recycled in holocarboxylase synthesis. Biotin is catabolized by beta-oxidation of the valeric acid side chain or oxidation of sulfur in the heterocyclic ring.

Reactions:
* Malonyl-[acp] methyl ester => 3-Ketoglutaryl-[acp] methyl ester. Malonyl-[acp] methyl ester + Malonyl-[acyl-carrier protein] <=> 3-Ketoglutaryl-[acp] methyl ester + CO2 + Acyl-carrier protein (R10115, EC 2.3.1.179). Catalysed by 3-oxoacyl-[acyl-carrier-protein] synthase II: OXSM (128789665).
* Glutaryl-[acp] methyl ester => 3-Ketopimeloyl-[acp] methyl ester. Glutaryl-[acp] methyl ester + Malonyl-[acyl-carrier protein] <=> 3-Ketopimeloyl-[acp] methyl ester + CO2 + Acyl-carrier protein (R10119, EC 2.3.1.179). Catalysed by 3-oxoacyl-[acyl-carrier-protein] synthase II: OXSM.
* Biotin => Biotinyl-5'-AMP. ATP + Biotin <=> Diphosphate + Biotinyl-5'-AMP (R01074, EC 6.3.4.10, 6.3.4.11, 6.3.4.15, 6.3.4.9). Catalysed by biotin---protein ligase: HLCS (128784828).
* Biotinyl-5'-AMP => Holo-[carboxylase]. Biotinyl-5'-AMP + Apo-[carboxylase] <=> AMP + Holo-[carboxylase] (R05145, EC 6.3.4.10, 6.3.4.11, 6.3.4.15, 6.3.4.9). Catalysed by biotin---protein ligase: HLCS.
* Biocytin => L-Lysine + Biotin. Biocytin + H2O <=> Biotin + L-Lysine (R01077, EC 3.5.1.12). Catalysed by biotinidase: BTD (128787693).
